Ligases: forming carbon-sulfur bonds (EC 6.2) in the metabolic network rhea_BOVIN of Bos taurus (Bovine)

- butanoyl-CoA + diphosphate + AMP <=> CoA + ATP + butanoate [generic compartment 1]. Genes: ACSM1 or ACSS3. EC 6.2.1.2, 6.2.1.17, 6.2.1.1
- benzoate--CoA ligase: benzoyl-CoA + diphosphate + AMP <=> CoA + ATP + benzoate [generic compartment 1]. Genes: ACSM1. EC 6.2.1.25, 6.2.1.2
- long-chain-fatty-acid--CoA ligase: diphosphate + AMP + a long-chain fatty acyl-CoA <=> CoA + ATP + a long-chain fatty acid [generic compartment 1]. Genes: ACSBG1 or FATP1. EC 6.2.1.3
- long-chain-fatty-acid--CoA ligase: (2E)-hexadecenoyl-CoA + diphosphate + AMP <=> CoA + ATP + (E)-hexadec-2-enoate [generic compartment 1]. Genes: ACSBG1. EC 6.2.1.3
- medium-chain acyl-CoA ligase: diphosphate + AMP + a medium-chain fatty acyl-CoA <=> CoA + ATP + a medium-chain fatty acid [generic compartment 1]. Genes: ACSM1 or ACSF2. EC 6.2.1.2
- succinate--CoA ligase (ADP-forming): succinyl-CoA + ADP + phosphate <=> CoA + ATP + succinate [generic compartment 1]. Genes: SUCLG1 or SUCLA2. EC 6.2.1.5
- succinate--CoA ligase (GDP-forming): GDP + succinyl-CoA + phosphate <=> GTP + CoA + succinate [generic compartment 1]. Genes: SUCLG1 or SUCLG2. EC 6.2.1.4
- medium-chain acyl-CoA ligase: hexanoyl-CoA + diphosphate + AMP <=> CoA + ATP + hexanoate [generic compartment 1]. Genes: ACSM1. EC 6.2.1.2
- acetate--CoA ligase: propanoate + CoA + ATP <=> propanoyl-CoA + diphosphate + AMP [generic compartment 1]. Genes: ACSS3. EC 6.2.1.1, 6.2.1.17
- acetate--CoA ligase: acetyl-CoA + diphosphate + AMP <=> CoA + ATP + acetate [generic compartment 1]. Genes: ACSS3. EC 6.2.1.1, 6.2.1.17
- medium-chain acyl-CoA ligase: decanoate + CoA + ATP <=> decanoyl-CoA + diphosphate + AMP [generic compartment 1]. Genes: ACSM1. EC 6.2.1.2
- medium-chain acyl-CoA ligase: dodecanoyl-CoA + diphosphate + AMP <=> CoA + ATP + dodecanoate [generic compartment 1]. Genes: ACSM1. EC 6.2.1.2
- long-chain-fatty-acid--CoA ligase: tetradecanoyl-CoA + diphosphate + AMP <=> CoA + ATP + tetradecanoate [generic compartment 1]. Genes: ACSM1. EC 6.2.1.3
- long-chain-fatty-acid--CoA ligase: hexadecanoate + CoA + ATP <=> hexadecanoyl-CoA + diphosphate + AMP [generic compartment 1]. Genes: ACSBG1 or ACSM1. EC 6.2.1.3
- long-chain-fatty-acid--CoA ligase: (5Z,8Z,11Z,14Z)-eicosatetraenoyl-CoA + diphosphate + AMP <=> (5Z,8Z,11Z,14Z)-eicosatetraenoate + CoA + ATP [generic compartment 1]. Genes: FATP1. EC 6.2.1.3, 6.2.1.15
- medium-chain acyl-CoA ligase: octanoyl-CoA + diphosphate + AMP <=> CoA + ATP + octanoate [generic compartment 1]. Genes: ACSM1 or ACSF2. EC 6.2.1.2
- malonate--CoA ligase: malonyl-CoA + diphosphate + AMP <=> CoA + ATP + malonate [generic compartment 1]. Genes: ACSF3. EC 6.2.1.76
